Hydrogen sulfide biosynthesis in Flavobacterium album

Class: Sulfur metabolism. Proteins placed by automatic annotation (unreviewed entries).

Sub-pathway: sulfite from sulfate
Step 2 of 3: adenylyl-sulfate kinase (EC 2.7.1.25). Genes: cysC (HYN59_08285, A0A2S1QXQ2)
  adenosine 5'-phosphosulfate + ATP = 3'-phosphoadenylyl sulfate + ADP + H(+) [RHEA:24152]
